Organism: Lotus japonicus
Source: MapMan bin assignment (MapMan store resource 543)

Genes assigned to this bin (1):
- lotjagi4g1v0301000

MapMan bin: Lipid metabolism > glycerolipid metabolism > glycerolipid degradation > glycerol metabolism > glycerol-3-phosphatase
Identifier: 5.2.10.3.1
Parent bin: Lipid metabolism > glycerolipid metabolism > glycerolipid degradation > glycerol metabolism
